# Cell cycle organisation > mitosis and meiosis > sister chromatid separation > cohesin establishment

Organism: Asparagus officinalis
Source: MapMan bin assignment (PLAZA 5.0)

Cell cycle organisation > mitosis and meiosis > sister chromatid separation > cohesin establishment > cohesin cofactor (WAPL) (2):
evm.TU.AsparagusV1_06.1817.V1.1 evm.TU.AsparagusV1_10.1042.V1.1

Cell cycle organisation > mitosis and meiosis > sister chromatid separation > cohesin establishment > cohesin cofactor (PDS5) (3):
- evm.TU.AsparagusV1_04.367.V1.1
- evm.TU.AsparagusV1_05.2223.V1.1
- evm.TU.AsparagusV1_08.1855.V1.1

Cell cycle organisation > mitosis and meiosis > sister chromatid separation > cohesin establishment > N-acetyltransferase cohesin cofactor (CTF7) (3):
- evm.TU.AsparagusV1_04.736.V1.1
- evm.TU.AsparagusV1_04.737.V1.1
- evm.TU.AsparagusV1_09.124.V1.1

Identifier: 13.3.4.3
Parent bin: Cell cycle organisation > mitosis and meiosis > sister chromatid separation
Child terms with annotated genes: Cell cycle organisation > mitosis and meiosis > sister chromatid separation > cohesin establishment > cohesin cofactor (WAPL) (2); Cell cycle organisation > mitosis and meiosis > sister chromatid separation > cohesin establishment > cohesin cofactor (PDS5) (3); Cell cycle organisation > mitosis and meiosis > sister chromatid separation > cohesin establishment > N-acetyltransferase cohesin cofactor (CTF7) (3)
